Organism: Helianthus annuus
Source: MapMan bin assignment (PLAZA 5.0)

Subgroup 1 (4):
HanXRQChr05g0155981, HanXRQChr09g0248091, HanXRQChr09g0258161, HanXRQChr09g0270851

Subgroup 2 (37):
HanXRQChr07g0189401, HanXRQChr12g0374441, HanXRQChr17g0537761, HanXRQChr12g0357251, HanXRQChr12g0366471, HanXRQChr08g0213811, HanXRQChr17g0537831, HanXRQChr06g0173101, HanXRQChr05g0133731, HanXRQChr17g0537531, HanXRQChr06g0173091, HanXRQChr06g0173061, HanXRQChr06g0184111, HanXRQChr08g0213791, HanXRQChr12g0357211, HanXRQChr03g0089161, HanXRQChr14g0459131, HanXRQChr02g0047101, HanXRQChr16g0517401, HanXRQChr08g0213781, HanXRQChr06g0173041, HanXRQChr06g0173131, HanXRQChr10g0298351, HanXRQChr06g0173011, HanXRQChr08g0216451,
HanXRQChr17g0537521, HanXRQChr11g0346051, HanXRQChr02g0047821, HanXRQChr10g0298361, HanXRQChr14g0427451, HanXRQChr06g0173021, HanXRQChr06g0173111, HanXRQChr05g0133711, HanXRQChr11g0346041, HanXRQChr06g0172921, HanXRQChr08g0213761, HanXRQChr03g0089141

MapMan bin: RNA biosynthesis > transcriptional regulation > NIN-like  transcription factor superfamily
Identifier: 15.5.6
Parent bin: RNA biosynthesis > transcriptional regulation
Child terms with annotated genes: RNA biosynthesis > transcriptional regulation > NIN-like  transcription factor superfamily > transcription factor (RKD) (4); RNA biosynthesis > transcriptional regulation > NIN-like  transcription factor superfamily > transcription factor (NLP) (37)
